Glycerol degradation via glycerol kinase pathway in Paracoccus alkanivorans

Class: Polyol metabolism. Proteins placed by automatic annotation (unreviewed entries).

Sub-pathway: sn-glycerol 3-phosphate from glycerol
Step 1 of 1: glycerol kinase (EC 2.7.1.30). Genes: glpK (C9E81_09710, A0A3M0MVZ6)
  glycerol + ATP = sn-glycerol 3-phosphate + ADP + H(+) [RHEA:21644]
